Protein ubiquitination in Cepphus grylle

Class: Protein modification. Proteins placed by automatic annotation (unreviewed entries).

Member: non-specific serine/threonine protein kinase (EC 2.7.11.1). Genes: Dcaf1 (CEPGRY_R08840, A0A7L3RZX0)
  L-seryl-[protein] + ATP = O-phospho-L-seryl-[protein] + ADP + H(+) [RHEA:17989]
  L-threonyl-[protein] + ATP = O-phospho-L-threonyl-[protein] + ADP + H(+) [RHEA:46608]
Member: small monomeric GTPase (EC 3.6.5.2). Genes: Rab40b (CEPGRY_R00460, A0A7L3RZV8), Rab40c (CEPGRY_R13408, A0A7L3S1I9)
  GTP + H2O = GDP + phosphate + H(+) [RHEA:19669]
Other members. Genes: Fbxo43 (CEPGRY_R06573, A0A7L3R4G4), Mib1 (CEPGRY_R06960, A0A7L3R557), Dcaf13 (CEPGRY_R12395, A0A7L3R5D1), Klhl3 (CEPGRY_R07859, A0A7L3R624), Siah3 (CEPGRY_R07181, A0A7L3R644), Fbxo32 (CEPGRY_R06605, A0A7L3R675), Asb4 (CEPGRY_R13077, A0A7L3R746), Fbxo25 (CEPGRY_R02689, A0A7L3R8V2), Ubac1 (CEPGRY_R06708, A0A7L3R8Y8), Asb14 (CEPGRY_R00703, A0A7L3RAI9), Cbll1 (CEPGRY_R01949, A0A7L3RAZ8), Socs6 (CEPGRY_R11015, A0A7L3RBH3), Rnf138 (CEPGRY_R06917, A0A7L3RBK2), Asb13 (CEPGRY_R01911, A0A7L3RC58), Mkrn1_0 (CEPGRY_R03780, A0A7L3RCY8), Cul2 (CEPGRY_R00049, A0A7L3RDB7), Asb15 (CEPGRY_R12022, A0A7L3RDR6), Anapc16 (CEPGRY_R08301, A0A7L3RDR8), Uba6 (CEPGRY_R06164, A0A7L3RE05), Asb5 (CEPGRY_R11214, A0A7L3REF6), Rad18 (CEPGRY_R00688, A0A7L3REV6), Asb6 (CEPGRY_R06755, A0A7L3RF13), Rnf146 (CEPGRY_R13890, A0A7L3RFM7), Prkn (CEPGRY_R07587, A0A7L3RFN1), Mylip (CEPGRY_R03579, A0A7L3RGG5), Rnf182_0 (CEPGRY_R08040, A0A7L3RGQ8), March11 (CEPGRY_R03606, A0A7L3RHQ3), Tulp4 (CEPGRY_R07724, A0A7L3RHS1), Cul4a (CEPGRY_R04081, A0A7L3RHW5), Asb3 (CEPGRY_R11465, A0A7L3RIQ1), Rnf2 (CEPGRY_R01752, A0A7L3RIS6), Socs1_0 (CEPGRY_R10777, A0A7L3RIZ5), Sh3rf3 (CEPGRY_R08752, A0A7L3RJN6), Trip12 (CEPGRY_R02798, A0A7L3RJR9), Sh3rf1 (CEPGRY_R06185, A0A7L3RK98), Ifi35_1 (CEPGRY_R15954, A0A7L3RKM4), Socs4 (CEPGRY_R08599, A0A7L3RKU6), Smurf1 (CEPGRY_R02088, A0A7L3RKX8), March4 (CEPGRY_R04703, A0A7L3RKZ9), Klhl36 (CEPGRY_R14141, A0A7L3RLD9), Fbxo5 (CEPGRY_R13764, A0A7L3RLM9), Dtx3l_1 (CEPGRY_R09380, A0A7L3RLQ0), Nedd4l (CEPGRY_R04368, A0A7L3RM80), Socs5 (CEPGRY_R12901, A0A7L3RMH9), Fbxo31 (CEPGRY_R00758, A0A7L3RMR8), Ube4a (CEPGRY_R13185, A0A7L3RMY6), Kctd21 (CEPGRY_R01363, A0A7L3RN47), Rnf166 (CEPGRY_R00791, A0A7L3RN50), Asb7 (CEPGRY_R06385, A0A7L3RNJ5), Dtx3l_0 (CEPGRY_R02551, A0A7L3RP56), Nedd4 (CEPGRY_R06355, A0A7L3RP74), Asb11 (CEPGRY_R14658, A0A7L3RPC9), Klhl15 (CEPGRY_R14647, A0A7L3RPE6), Wwp2 (CEPGRY_R14084, A0A7L3RPK9), Asb9 (CEPGRY_R14619, A0A7L3RQG0), Ltn1_1 (CEPGRY_R06031, A0A7L3RQQ4), Asb16 (CEPGRY_R11356, A0A7L3RR19), Siah1 (CEPGRY_R14180, A0A7L3RR22), Cul1 (CEPGRY_R05794, A0A7L3RR97), Klhl25 (CEPGRY_R06381, A0A7L3RRA3), Cul3 (CEPGRY_R13524, A0A7L3RSD2), Ubr1 (CEPGRY_R09176, A0A7L3RSD4), Herc2 (CEPGRY_R02494, A0A7L3RTH2), Hectd1 (CEPGRY_R09188, A0A7L3RTI6), Cul5 (CEPGRY_R10202, A0A7L3RTQ9), Spop (CEPGRY_R02577, A0A7L3RU50), Asb1 (CEPGRY_R02219, A0A7L3RUN3), Dtx2 (CEPGRY_R07135, A0A7L3RUP5), Ltn1_0 (CEPGRY_R06030, A0A7L3RV13), Cblb (CEPGRY_R05912, A0A7L3RV46), Socs7 (CEPGRY_R02601, A0A7L3RVV6), Siah2 (CEPGRY_R00974, A0A7L3RWF1), Spsb1 (CEPGRY_R08435, A0A7L3RWP5), Klhl21 (CEPGRY_R02355, A0A7L3RWZ8), Znrf3 (CEPGRY_R10073, A0A7L3RXG3), Asb18 (CEPGRY_R02217, A0A7L3RXN4), Klhl17 (CEPGRY_R02424, A0A7L3RYA3), Tiparp (CEPGRY_R08493, A0A7L3RYS0), Cul4b (CEPGRY_R14577, A0A7L3RZ53), Klhl22 (CEPGRY_R05297, A0A7L3RZ80), Socs3 (CEPGRY_R05134, A0A7L3RZV1), Dtx1 (CEPGRY_R05252, A0A7L3RZZ1), Ube4b (CEPGRY_R08377, A0A7L3S0E5), Rnf185 (CEPGRY_R05282, A0A7L3S1Q1), Rnf114 (CEPGRY_R13021, A0A7L3S206), Spsb4 (CEPGRY_R13260, A0A7L3S2T4), Asb12 (CEPGRY_R02859, A0A7L3S343), Neurl2 (CEPGRY_R12995, A0A7L3S3D7), Rnf182_1 (CEPGRY_R02756, A0A7L3S3M2), Cish (CEPGRY_R08839, A0A7L3S3M4), Spsb3 (CEPGRY_R14724, A0A7L3S4Y6), Hecw1 (CEPGRY_R13508, A0A7L3S518), Wsb1 (CEPGRY_R10886, A0A7L3S558), Fbxo45 (CEPGRY_R14681, A0A7L3S5H8), Uhrf1 (CEPGRY_R05499, A0A7L3S5R8), Uhrf2_0 (CEPGRY_R11621, A0A7L3S5T1), Wsb2 (CEPGRY_R05240, A0A7L3S5W9), Rnf43 (CEPGRY_R10850, A0A7L3S6N4), Prpf19 (CEPGRY_R04598, A0A7L3S8C2), Rnf20 (CEPGRY_R13559, A0A7L3S8Y2), Dtx4 (CEPGRY_R10276, A0A7L3S965), Uhrf2_1 (CEPGRY_R10617, A0A7L3S9Y9), Cbl (CEPGRY_R05707, A0A7L3SA42), Rnf2a (CEPGRY_R09147, A0A7L3SA63), Asb10 (CEPGRY_R13423, A0A7L3SA78), Traf6 (CEPGRY_R13502, A0A7L3SA80), Rnf40 (CEPGRY_R03084, A0A7L3SBK4), Anapc2 (CEPGRY_R01430, A0A7L3SFN4)
